L-methionine biosynthesis via salvage pathway in Virgibacillus pantothenticus

Class: Amino-acid biosynthesis. Proteins placed by automatic annotation (unreviewed entries).

Sub-pathway: S-methyl-5-thio-alpha-D-ribose 1-phosphate from S-methyl-5'-thioadenosine (hydrolase route)
Step 1 of 2: adenosylhomocysteine nucleosidase (EC 3.2.2.9); methylthioadenosine nucleosidase (EC 3.2.2.16). Genes: mtnN (AFK71_19675, A0A0L0QPV3)
  S-methyl-5'-thioadenosine + H2O = 5-(methylsulfanyl)-D-ribose + adenine [RHEA:13617]
  5'-deoxyadenosine + H2O = 5-deoxy-D-ribose + adenine [RHEA:29859]
  S-adenosyl-L-homocysteine + H2O = S-(5-deoxy-D-ribos-5-yl)-L-homocysteine + adenine [RHEA:17805]
